# Sulfur metabolism - Acetobacterium malicum subsp. dehalogenans
KEGG pathway amaj00920
Organism: Acetobacterium malicum subsp. dehalogenans (Prokaryotes > Bacteria > Clostridia > Acetobacterium)
The steps and any description are KEGG's general ones. This genome's genes are matched to them by orthology.
Only part of this genome's gene assignments is listed here.
Class: Metabolism > Energy metabolism

[Cysteine biosynthesis, serine => cysteine (module M00021, complete in this genome)]
Step 1: L-Serine => O-Acetyl-L-serine. L-Serine + Acetyl-CoA <=> O-Acetyl-L-serine + CoA (R00586, EC 2.3.1.30). Catalysed by serine O-acetyltransferase: epsC (ACIUZZ_18050).
Step 2: O-Acetyl-L-serine + Hydrogen sulfide => L-Cysteine. O-Acetyl-L-serine + Hydrogen sulfide <=> L-Cysteine + Acetate (R00897, EC 2.5.1.47). Catalysed by cysteine synthase: ACIUZZ_00430.

[Further reactions]
Sulfite <=> Hydrogen sulfide. Hydrogen sulfide + 3 NADP+ + 3 H2O <=> Sulfite + 3 NADPH + 3 H+ (R00858, EC 1.8.1.2). Catalysed by anaerobic sulfite reductase subunit C: asrC (ACIUZZ_10665); anaerobic sulfite reductase subunit A: asrA (ACIUZZ_10655); anaerobic sulfite reductase subunit B: asrB (ACIUZZ_10660).
Sulfite <=> Hydrogen sulfide. Sulfite + 3 NADH + 3 H+ <=> Hydrogen sulfide + 3 NAD+ + 3 H2O (R10146). Catalysed by anaerobic sulfite reductase subunit C: asrC; anaerobic sulfite reductase subunit A: asrA; anaerobic sulfite reductase subunit B: asrB.
Methanethiol => 2-(Methylthio)ethanesulfonate. Methanethiol + Coenzyme M <=> 2-(Methylthio)ethanesulfonate + Hydrogen sulfide (R09997, EC 2.1.1.251). Catalysed by methylthiol:coenzyme M methyltransferase: ACIUZZ_00800.
L-Homoserine => O-Succinyl-L-homoserine. Succinyl-CoA + L-Homoserine <=> CoA + O-Succinyl-L-homoserine (R01777, EC 2.3.1.46). Catalysed by homoserine O-succinyltransferase/O-acetyltransferase: metA (ACIUZZ_12160), metA (ACIUZZ_17160).

[Other genes on the map]
ACIUZZ_08445: ABC transporter substrate-binding protein [K15551]

[Modules complete in this genome]
Cysteine biosynthesis, serine => cysteine (M00021)
